Galactose metabolism in Psychroflexus halocasei

Class: Carbohydrate metabolism. Proteins placed by automatic annotation (unreviewed entries).

Member: UDP-glucose 4-epimerase (EC 5.1.3.2). Genes: SAMN05421540_102117 (A0A1H3WSY2)
  UDP-alpha-D-glucose = UDP-alpha-D-galactose [RHEA:22168]
